CMP-3-deoxy-D-manno-octulosonate biosynthesis in Marinobacter flavimaris

Class: Nucleotide-sugar biosynthesis. Proteins placed by automatic annotation (unreviewed entries).

Sub-pathway: CMP-3-deoxy-D-manno-octulosonate from 3-deoxy-D-manno-octulosonate and CTP
Step 1 of 1: 3-deoxy-manno-octulosonate cytidylyltransferase (EC 2.7.7.38). Genes: kdsB (DXI23_03220, A0A3D8H7R9)
  3-deoxy-alpha-D-manno-oct-2-ulosonate + CTP = CMP-3-deoxy-beta-D-manno-octulosonate + diphosphate [RHEA:23448]
